Translation factors in Changpingibacter yushuensis JY-X040

Genome GCF_014041995.1 (Actinomycetota); 10 of 21 orthologous groups present.

- TufA, Translation elongation factor EF-Tu, a GTPase (COG0050): H2O17_RS02885 (WP_182050250.1, 396 aa)
- Pth, Peptidyl-tRNA hydrolase (COG0193; EC 3.1.1.29): H2O17_RS01865 (WP_182050080.1, 195 aa)
  an N-acyl-L-alpha-aminoacyl-tRNA + H2O = an N-acyl-L-amino acid + a tRNA + H(+)
- PrfA, Protein chain release factor RF1 (COG0216): H2O17_RS09515 (WP_182051027.1, 356 aa)
- Efp, Translation elongation factor P (EF-P)/translation initiation factor 5A (eIF-5A) (COG0231): H2O17_RS06625 (WP_182048972.1, 187 aa)
- Tsf, Translation elongation factor EF-Ts (COG0264): H2O17_RS08190 (WP_182049239.1, 282 aa)
- InfC, Translation initiation factor IF-3 (COG0290): H2O17_RS05575 (WP_182050959.1, 243 aa)
- InfA, Translation initiation factor IF-1 (COG0361): H2O17_RS03035 (WP_182050277.1, 73 aa)
- FusA, Translation elongation factor EF-G, a GTPase (COG0480): H2O17_RS02880 (WP_182050249.1, 708 aa)
- InfB, Translation initiation factor IF-2, a GTPase (COG0532): H2O17_RS08080 (WP_182049224.1, 997 aa)
- PrfB, Protein chain release factor PrfB (COG1186): H2O17_RS03845 (WP_182050427.1, 378 aa)
Not found in this genome: SUI1 (COG0023), SUI2 (COG1093), GCD2 (COG1184), eRF1 (COG1503), GCD7 (COG1601), TIF6 (COG1976), EFB1 (COG2092), SelB (COG3276), PrfC (COG4108), TEF1 (COG5256), GCD11 (COG5257)
